# Pantothenate and CoA biosynthesis - Pseudomonas inefficax
KEGG pathway pix00770
Organism: Pseudomonas inefficax (Prokaryotes > Bacteria > other Gammaproteobacteria > Pseudomonas)
Derived from the reference map by orthology, which does not show that the pathway is active here.
Only part of this genome's gene assignments is listed here.
Class: Metabolism > Metabolism of cofactors and vitamins

## Coenzyme A biosynthesis, pantothenate => CoA (module M00120, complete in this genome)
Step 1: Pantothenate => D-4'-Phosphopantothenate. Reaction R03018.
Step 2: D-4'-Phosphopantothenate => (R)-4'-Phosphopantothenoyl-L-cysteine. CTP + D-4'-Phosphopantothenate + L-Cysteine <=> CMP + Diphosphate + (R)-4'-Phosphopantothenoyl-L-cysteine (R04231, EC 6.3.2.5). Catalysed by phosphopantothenoylcysteine decarboxylase / phosphopantothenate---cysteine ligase: coaBC (RIN61_11305).
Step 3: (R)-4'-Phosphopantothenoyl-L-cysteine => Pantetheine 4'-phosphate. (R)-4'-Phosphopantothenoyl-L-cysteine <=> Pantetheine 4'-phosphate + CO2 (R03269, EC 4.1.1.36). Catalysed by phosphopantothenoylcysteine decarboxylase / phosphopantothenate---cysteine ligase: coaBC.
Step 4: Pantetheine 4'-phosphate <=> Dephospho-CoA. ATP + Pantetheine 4'-phosphate <=> Diphosphate + Dephospho-CoA (R03035, EC 2.7.7.3). Catalysed by pantetheine-phosphate adenylyltransferase: coaD (RIN61_10420).
Step 5: Dephospho-CoA => CoA. ATP + Dephospho-CoA <=> ADP + CoA (R00130, EC 2.7.1.24). Catalysed by dephospho-CoA kinase: coaE (RIN61_15120).

## Pyrimidine degradation, uracil => beta-alanine, thymine => 3-aminoisobutanoate (module M00046, complete in this genome)
Step 1: Uracil <=> 5,6-Dihydrouracil. 5,6-Dihydrouracil + NAD+ <=> Uracil + NADH + H+ (R00977, EC 1.3.1.1). Catalysed by dihydropyrimidine dehydrogenase (NAD+) subunit PreA: preA (RIN61_02245).
Step 2: 5,6-Dihydrouracil => 3-Ureidopropionate. 5,6-Dihydrouracil + H2O <=> 3-Ureidopropionate (R02269, EC 3.5.2.2). Catalysed by dihydropyrimidinase: hydA (RIN61_02235).
Step 3: 3-Ureidopropionate => beta-Alanine. 3-Ureidopropionate + H2O <=> beta-Alanine + CO2 + Ammonia (R00905, EC 3.5.1.6). Catalysed by beta-ureidopropionase / N-carbamoyl-L-amino-acid hydrolase: RIN61_08415, RIN61_21925.
Step 4: New starting compound: Thymine => (R)-5,6-Dihydrothymine. (R)-5,6-Dihydrothymine + NAD+ <=> Thymine + NADH + H+ (R11026, EC 1.3.1.1). Catalysed by dihydropyrimidine dehydrogenase (NAD+) subunit PreA: preA.
Step 5: (R)-5,6-Dihydrothymine => (R)-3-Ureidoisobutyrate. (R)-5,6-Dihydrothymine + H2O <=> (R)-3-Ureidoisobutyrate (R03055, EC 3.5.2.2). Catalysed by dihydropyrimidinase: hydA.
Step 6: (R)-3-Ureidoisobutyrate => (R)-3-Amino-2-methylpropanoate. (R)-3-Ureidoisobutyrate + H2O <=> (R)-3-Amino-2-methylpropanoate + CO2 + Ammonia (R04666, EC 3.5.1.6). Catalysed by beta-ureidopropionase / N-carbamoyl-L-amino-acid hydrolase: RIN61_08415, RIN61_21925.

## Further reactions
* 3-Methyl-2-oxobutanoic acid => 2-Dehydropantoate. 5,10-Methylenetetrahydrofolate + 3-Methyl-2-oxobutanoic acid + H2O <=> Tetrahydrofolate + 2-Dehydropantoate (R01226, EC 2.1.2.11). Catalysed by 3-methyl-2-oxobutanoate hydroxymethyltransferase: panB (RIN61_07830), panB (RIN61_12690).
* (R)-Pantoate + beta-Alanine => Pantothenate. ATP + (R)-Pantoate + beta-Alanine <=> AMP + Diphosphate + Pantothenate (R02473, EC 6.3.2.1). Catalysed by pantoate--beta-alanine ligase: panC (RIN61_07835).
* Pantetheine 4'-phosphate <=> Dephospho-CoA. Dephospho-CoA + H2O <=> Pantetheine 4'-phosphate + AMP (R03036, EC 3.6.1.9). Catalysed by nucleoside triphosphate diphosphatase: mazG (RIN61_17840).
* Pyruvate => (S)-2-Acetolactate. (S)-2-Acetolactate + CO2 <=> 2 Pyruvate (R00226, EC 2.2.1.6). Catalysed by acetolactate synthase I/II/III large subunit: RIN61_05490, RIN61_06365; acetolactate synthase I/III small subunit: ilvN (RIN61_07725).
* (S)-2-Acetolactate => (R)-2,3-Dihydroxy-3-methylbutanoate. (R)-2,3-Dihydroxy-3-methylbutanoate + NADP+ <=> (S)-2-Acetolactate + NADPH + H+ (R04439, EC 1.1.1.86). Catalysed by ketol-acid reductoisomerase: ilvC (RIN61_07720).
* (R)-2,3-Dihydroxy-3-methylbutanoate => 3-Methyl-2-oxobutanoic acid. (R)-2,3-Dihydroxy-3-methylbutanoate <=> 3-Methyl-2-oxobutanoic acid + H2O (R04441, EC 4.2.1.9). Catalysed by dihydroxy-acid dehydratase: ilvD (RIN61_10450).

## Modules complete in this genome
* Valine/isoleucine biosynthesis, pyruvate => valine / 2-oxobutanoate => isoleucine (M00019)
* Pyrimidine degradation, uracil => beta-alanine, thymine => 3-aminoisobutanoate (M00046)
* Coenzyme A biosynthesis, pantothenate => CoA (M00120)
